Organism: Streptoalloteichus hindustanus. Proteins placed by automatic annotation (unreviewed entries).

Sub-pathway: protein N(6)-(lipoyl)lysine from octanoyl-[acyl-carrier-protein]
Step 1 of 2: lipoyl(octanoyl) transferase (EC 2.3.1.181). Genes: lipB (SAMN05444320_103734, A0A1M5BU48), SAMN05444320_109226 (A0A1M5KCW0)
  octanoyl-[ACP] + L-lysyl-[protein] = N(6)-octanoyl-L-lysyl-[protein] + holo-[ACP] + H(+) [RHEA:17665]
Step 2 of 2: lipoyl synthase (EC 2.8.1.8). Genes: lipA (SAMN05444320_103739, A0A1M5BUY5)
  [[Fe-S] cluster scaffold protein carrying a second [4Fe-4S](2+) cluster] + N(6)-octanoyl-L-lysyl-[protein] + 2 oxidized [2Fe-2S]-[ferredoxin] + 2 S-adenosyl-L-methionine + 4 H(+) = [[Fe-S] cluster scaffold protein] + N(6)-[(R)-dihydrolipoyl]-L-lysyl-[protein] + 4 Fe(3+) + 2 hydrogen sulfide + 2 5'-deoxyadenosine + 2 L-methionine + 2 reduced [2Fe-2S]-[ferredoxin] [RHEA:16585]

Pathway: protein lipoylation via endogenous pathway (protein modification) in Streptoalloteichus hindustanus.
